Organism: Chenopodium quinoa
Source: MapMan bin assignment (PLAZA 5.0)

Genes assigned to this bin (3):
- AUR62030221
- AUR62030223
- LOC110689811 (urease accessory protein G-like)

MapMan bin: Amino acid metabolism > degradation > arginine > urease accessory protein activities > urease accessory protein (ureG)
Identifier: 4.2.1.3.3
Parent bin: Amino acid metabolism > degradation > arginine > urease accessory protein activities
